A KEGG organism pathway
Organism: Prevotella bivia (Prokaryotes > Bacteria > Bacteroidota > Prevotella)
Derived from the reference map by orthology, which does not show that the pathway is active here.

[Reaction sequence 1]
Step 1: Tetrahydrofolate <=> 5,10-Methylenetetrahydrofolate. 5,10-Methylenetetrahydrofolate + Glycine + H2O <=> Tetrahydrofolate + L-Serine (R00945, EC 2.1.2.1). Catalysed by glycine hydroxymethyltransferase: glyA (QP022_09555).
Step 2: 5,10-Methylenetetrahydrofolate <=> 5,10-Methenyltetrahydrofolate. 5,10-Methylenetetrahydrofolate + NADP+ <=> 5,10-Methenyltetrahydrofolate + NADPH (R01220, EC 1.5.1.5). Catalysed by methylenetetrahydrofolate dehydrogenase (NADP+) / methenyltetrahydrofolate cyclohydrolase: folD (QP022_05490).
Step 3: 5,10-Methenyltetrahydrofolate <=> 10-Formyltetrahydrofolate. 5,10-Methenyltetrahydrofolate + H2O <=> 10-Formyltetrahydrofolate + H+ (R01655, EC 3.5.4.9). Catalysed by methylenetetrahydrofolate dehydrogenase (NADP+) / methenyltetrahydrofolate cyclohydrolase: folD.
Step 4: 10-Formyltetrahydrofolate <=> Tetrahydrofolate. Tetrahydrofolate + Formate + ATP <=> ADP + Orthophosphate + 10-Formyltetrahydrofolate (R00943, EC 6.3.4.3). Catalysed by formate--tetrahydrofolate ligase: QP022_08555.

[Further reactions]
  Tetrahydrofolate <=> 5,10-Methylenetetrahydrofolate. [Protein]-S8-aminomethyldihydrolipoyllysine + Tetrahydrofolate <=> Dihydrolipoylprotein + 5,10-Methylenetetrahydrofolate + Ammonia (R04125, EC 2.1.2.10). Catalysed by glycine cleavage system T protein (aminomethyltransferase): gcvT (QP022_06055).
  5,10-Methylenetetrahydrofolate <=> Dihydrofolate. dUMP + 5,10-Methylenetetrahydrofolate <=> Dihydrofolate + dTMP (R02101, EC 2.1.1.45). Catalysed by thymidylate synthase: QP022_00560.
  Dihydrofolate <=> Tetrahydrofolate. Tetrahydrofolate + NAD+ <=> Dihydrofolate + NADH + H+ (R00936, EC 1.5.1.3). Catalysed by dihydrofolate reductase: QP022_00565.
  Dihydrofolate <=> Tetrahydrofolate. Tetrahydrofolate + NADP+ <=> Dihydrofolate + NADPH + H+ (R00939, EC 1.5.1.3). Catalysed by dihydrofolate reductase: QP022_00565.
  5,10-Methenyltetrahydrofolate => Folinic acid. Folinic acid <=> 5,10-Methenyltetrahydrofolate + H2O (R02300, EC 2.1.2.10). Catalysed by glycine cleavage system T protein (aminomethyltransferase): gcvT.
  Folinic acid => 5,10-Methenyltetrahydrofolate. ATP + Folinic acid + H+ <=> ADP + Orthophosphate + 5,10-Methenyltetrahydrofolate (R02301, EC 6.3.3.2). Catalysed by 5-formyltetrahydrofolate cyclo-ligase: QP022_07755.
  5,10-Methenyltetrahydrofolate <=> 5-Formiminotetrahydrofolate. 5-Formiminotetrahydrofolate + H+ <=> 5,10-Methenyltetrahydrofolate + Ammonia (R02302, EC 4.3.1.4). Catalysed by glutamate formiminotransferase / formiminotetrahydrofolate cyclodeaminase: ftcD (QP022_03620).
  5-Formiminotetrahydrofolate <=> Tetrahydrofolate. 5-Formiminotetrahydrofolate + L-Glutamate <=> Tetrahydrofolate + N-Formimino-L-glutamate (R02287, EC 2.1.2.5). Catalysed by glutamate formiminotransferase / formiminotetrahydrofolate cyclodeaminase: ftcD.
  Folinic acid => Tetrahydrofolate. Folinic acid + L-Glutamate <=> Tetrahydrofolate + N-Formyl-L-glutamate (R03189, EC 2.1.2.5). Catalysed by glutamate formiminotransferase / formiminotetrahydrofolate cyclodeaminase: ftcD.
  10-Formyltetrahydrofolate => Tetrahydrofolate. L-Methionyl-tRNA + 10-Formyltetrahydrofolate <=> Tetrahydrofolate + N-Formylmethionyl-tRNA (R03940, EC 2.1.2.9). Catalysed by methionyl-tRNA formyltransferase: fmt (QP022_00345).
  10-Formyltetrahydrofolate <=> Tetrahydrofolate. 10-Formyltetrahydrofolate + 1-(5'-Phosphoribosyl)-5-amino-4-imidazolecarboxamide <=> Tetrahydrofolate + 1-(5'-Phosphoribosyl)-5-formamido-4-imidazolecarboxamide (R04560, EC 2.1.2.3). Catalysed by phosphoribosylaminoimidazolecarboxamide formyltransferase / IMP cyclohydrolase: QP022_01660.
  Folate => Tetrahydrofolate. Tetrahydrofolate + 2 NAD+ <=> Folate + 2 NADH + 2 H+ (R00937, EC 1.5.1.3). Catalysed by dihydrofolate reductase: QP022_00565.
  Folate => Tetrahydrofolate. Tetrahydrofolate + 2 NADP+ <=> Folate + 2 NADPH + 2 H+ (R00940, EC 1.5.1.3). Catalysed by dihydrofolate reductase: QP022_00565.
  Folate <=> Dihydrofolate. Dihydrofolate + NAD+ <=> Folate + NADH + H+ (R02235, EC 1.5.1.3). Catalysed by dihydrofolate reductase: QP022_00565.
  Folate <=> Dihydrofolate. Dihydrofolate + NADP+ <=> Folate + NADPH + H+ (R02236, EC 1.5.1.3). Catalysed by dihydrofolate reductase: QP022_00565.

[Compounds on the reference map, across all species]
Tetrahydrofolate; 5,10-Methylenetetrahydrofolate; 10-Formyltetrahydrofolate; Dihydrofolate; 5-Methyltetrahydrofolate; 5,10-Methenyltetrahydrofolate; Folate; 5-Formiminotetrahydrofolate; Folinic acid

This pathway is One carbon pool by folate - Prevotella bivia.
KEGG pathway pbiv00670
Class: Metabolism > Metabolism of cofactors and vitamins

[Modules complete in this genome]
  Tetrahydrofolate biosynthesis, GTP => THF (M00126)
  C1-unit interconversion, prokaryotes (M00140)
  Glycine cleavage system (M00621)

[Related pathways]
  Folate biosynthesis
